Pathway: Starch and sucrose metabolism - Xanthomonas albilineans
KEGG pathway xal00500
Organism: Xanthomonas albilineans (Prokaryotes > Bacteria > other Gammaproteobacteria > Xanthomonas)
Projected from a reference pathway through KEGG orthologs, so not all of it need apply to this organism.
Class: Metabolism > Carbohydrate metabolism

Trehalose biosynthesis, D-glucose-1P => trehalose (module M00565, partly present):
(1) D-Glucose 1-phosphate => ADP-glucose. Reaction R00948. No gene is listed for this step.
(2) ADP-glucose => Amylose. ADP-glucose + Amylose <=> ADP + Amylose (R02421, EC 2.4.1.21). Catalysed by starch synthase: glgA (XALC_2591).
(3) Amylose <=> Starch (R02110, EC 2.4.1.18). Catalysed by 1,4-alpha-glucan branching enzyme: glgB (XALC_2649).
(4) Starch => Maltodextrin. Starch + n H2O <=> (n+1) Maltodextrin (R11261, EC 3.2.1.68). Catalysed by isoamylase: glgX (XALC_2596).
(5) Maltodextrin <=> 1-alpha-D-[(1->4)-alpha-D-Glucosyl](n-1)-alpha-D-glucopyranoside (R01824, EC 5.4.99.15). Catalysed by (1->4)-alpha-D-glucan 1-alpha-D-glucosylmutase: glgY (XALC_2594).
(6) 1-alpha-D-[(1->4)-alpha-D-Glucosyl](n-1)-alpha-D-glucopyranoside => alpha,alpha-Trehalose. 1-alpha-D-[(1->4)-alpha-D-Glucosyl](n-1)-alpha-D-glucopyranoside + H2O <=> alpha,alpha-Trehalose + Maltodextrin (R11256, EC 3.2.1.141). Catalysed by maltooligosyltrehalose trehalohydrolase: glgB (XALC_2592).

Further reactions:
  D-Glucose 1-phosphate => UDP-glucose. UTP + D-Glucose 1-phosphate <=> Diphosphate + UDP-glucose (R00289, EC 2.7.7.9). Catalysed by UTP--glucose-1-phosphate uridylyltransferase: galU (XALC_1596).
  Starch => D-Glucose 1-phosphate. Starch + Orthophosphate <=> Amylose + D-Glucose 1-phosphate (R02111, EC 2.4.1.1). Catalysed by 4-alpha-glucanotransferase: XALC_2593.
  D-Glucose 1-phosphate <=> D-Glucose 6-phosphate (R08639, EC 5.4.2.2). Catalysed by phosphomannomutase / phosphoglucomutase: xanA (XALC_2692), XALC_0375.
  D-Glucose => D-Glucose 6-phosphate. ATP + D-Glucose <=> ADP + D-Glucose 6-phosphate (R00299, EC 2.7.1.2). Catalysed by glucokinase: glk1 (XALC_1831), glk2 (XALC_2215).
  alpha,alpha-Trehalose => D-Glucose. alpha,alpha-Trehalose + H2O <=> 2 D-Glucose (R00010, EC 3.2.1.28). Catalysed by alpha,alpha-trehalase: treA (XALC_2972).
  D-Glucose 6-phosphate <=> D-Fructose 6-phosphate (R00771, EC 5.3.1.9). Catalysed by glucose-6-phosphate isomerase: pgi (XALC_1208).
  UDP-glucose + D-Glucose 6-phosphate => alpha,alpha'-Trehalose 6-phosphate. UDP-glucose + alpha-D-Glucose 6-phosphate <=> UDP + alpha,alpha'-Trehalose 6-phosphate (R02737, EC 2.4.1.15). Catalysed by trehalose 6-phosphate synthase: otsA (XALC_0697).
  alpha,alpha'-Trehalose 6-phosphate => alpha,alpha-Trehalose. alpha,alpha'-Trehalose 6-phosphate + H2O <=> alpha,alpha-Trehalose + Orthophosphate (R02778, EC 3.1.3.12). Catalysed by trehalose 6-phosphate phosphatase: XALC_0699.
  Cellulose => Cellobiose. Cellulose + H2O <=> Cellulose + Cellobiose (R02886, EC 3.2.1.91). Catalysed by cellulose 1,4-beta-cellobiosidase: XALC_0484.
  Cellobiose => D-Glucose. Cellobiose + H2O <=> 2 D-Glucose (R00306, EC 3.2.1.21). Catalysed by beta-glucosidase: XALC_2221, bglX (XALC_0419), XALC_1117, XALC_0058, XALC_1209.
  Cellulose => Cellodextrin. Cellulose + H2O <=> Cellulose + Cellodextrin (R11307, EC 3.2.1.4). Catalysed by endoglucanase: XALC_2969, XALC_1934, XALC_2967.
  Cellodextrin => Cellobiose + D-Glucose. Cellodextrin + (n-2) H2O <=> (n-2) D-Glucose + Cellobiose (R02887, EC 3.2.1.21). Catalysed by beta-glucosidase: XALC_2221, bglX, XALC_1117, XALC_0058, XALC_1209.
  Cellodextrin <=> Cellobiose (R11308, EC 3.2.1.4, 3.2.1.91). Catalysed by endoglucanase: XALC_2969, XALC_1934, XALC_2967; cellulose 1,4-beta-cellobiosidase: XALC_0484.
  Maltose => D-Glucose + Amylose. Amylose + n D-Glucose <=> n Maltose (R05196, EC 2.4.1.25). Catalysed by 4-alpha-glucanotransferase: XALC_2593.
  D-Fructose => D-Fructose 6-phosphate. ATP + D-Fructose <=> ADP + D-Fructose 6-phosphate (R00760, EC 2.7.1.4). Catalysed by fructokinase: XALC_2744.
  Sucrose => D-Fructose + Amylose. Sucrose + Amylose <=> D-Fructose + Amylose (R01823, EC 2.4.1.4). Catalysed by amylosucrase: suxB (XALC_0730).
  beta-D-Glucoside => D-Glucose. beta-D-Glucoside + H2O <=> D-Glucose + ROH (R03527, EC 3.2.1.21). Catalysed by beta-glucosidase: XALC_2221, bglX, XALC_1117, XALC_0058, XALC_1209.
